Organism: Raoultella ornithinolytica B6, genome GCF_000367425.1 (Gammaproteobacteria); 8 of 12 orthologous groups of one pathway present.

- AtpA, FoF1-type ATP synthase, alpha subunit (COG0056; EC 7.1.2.2): RORB6_RS18750 (WP_004869219.1, 513 aa)
- AtpD, FoF1-type ATP synthase, beta subunit (COG0055; EC 7.1.2.2): RORB6_RS18760 (WP_004869217.1, 460 aa)
- AtpG, FoF1-type ATP synthase, gamma subunit (COG0224; EC 7.1.2.2): RORB6_RS18755 (WP_004869218.1, 287 aa)
- AtpH, FoF1-type ATP synthase, delta subunit (COG0712; EC 7.1.2.2): RORB6_RS18745 (WP_004869220.1, 177 aa)
- AtpC, FoF1-type ATP synthase, epsilon subunit (COG0355; EC 7.1.2.2): RORB6_RS18765 (WP_004869216.1, 139 aa)
- AtpB, FoF1-type ATP synthase, membrane subunit a (COG0356; EC 7.1.2.2): RORB6_RS18730 (WP_004869223.1, 271 aa)
- AtpF, FoF1-type ATP synthase, membrane subunit b or b' (COG0711; EC 7.1.2.2): RORB6_RS18740 (WP_004869221.1, 156 aa)
- AtpI, FoF1-type ATP synthase accessory protein AtpI (COG3312; EC 7.1.2.2): RORB6_RS18725 (WP_004869225.1, 126 aa)
Not found in this genome: AtpE (COG0636), AtpZ (COG5336), Atp1 (COG5756), AtpR (COG5757)

Pathway or system: FoF1-type ATP synthase.
